Organism: Syntrophobacter fumaroxidans MPOB, genome GCF_000014965.1 (Thermodesulfobacteriota); 2 of 5 orthologous groups of one pathway present.

- GcvH, Glycine cleavage system protein H (lipoate-binding) (COG0509): SFUM_RS14550 (WP_011699650.1, 300 aa)
- Lpd, Dihydrolipoyl dehydrogenase (COG1249; EC 1.8.1.4): SFUM_RS13720 (WP_011699490.1, 474 aa), SFUM_RS16250 (WP_011699940.1, 645 aa), SFUM_RS18330 (WP_011700344.1, 468 aa), SFUM_RS18475 (WP_011700373.1, 642 aa)
Not found in this genome: GcvP1 (COG0403), GcvP2 (COG1003), GcvT (COG0404)

Pathway or system: Glycine cleavage.
